EMBL GEMs Flavobacterium sinopsychrotolerans CGMCC 1 8704: genome-scale metabolic model of Flavobacterium sinopsychrotolerans CGMCC 1 8704
Built automatically with CarveMe from the RefSeq genome (Machado et al. 2018, PMID 30192979).

The model has 1516 reactions, 1133 metabolites and 611 genes. Metabolites by compartment: cytosol 800, periplasm 194, extracellular space 139.
The model file names no subsystems; reactions are grouped by the subsystem or pathway that their identifiers have in BiGG, VMH, KEGG or MetaCyc, so a group may be only a fragment of its pathway.

Subsystems (reactions, genes):
- Exchange and demand reactions: 139, 0
- Cofactor and Prosthetic Group Biosynthesis: 122, 97
- Cell Envelope Biosynthesis: 104, 39
- Transport, Inner Membrane: 100, 25
- Glycerophospholipid metabolism: 91, 11
- Nucleotide Salvage Pathway: 88, 37
- Transport, Outer Membrane Porin: 78, 5
- Alternate Carbon Metabolism: 66, 51
- Membrane Lipid Metabolism: 44, 24
- Lipopolysaccharide Biosynthesis / Recycling: 43, 18
- Transport: 41, 29
- Transport, extracellular: 34, 15
- Inorganic Ion Transport and Metabolism: 34, 15
- Murein Recycling: 33, 16
- Transport, Outer Membrane: 22, 7
- Purine and Pyrimidine Biosynthesis: 22, 21
- Tyrosine, Tryptophan, and Phenylalanine Metabolism: 22, 20
- Glycolysis / Gluconeogenesis: 21, 23
- Arginine and proline metabolism: 20, 21
- Valine, leucine, and isoleucine metabolism: 19, 15
- Methionine Metabolism: 18, 13
- Lysine metabolism: 16, 10
- Reactions with no subsystem: 16, 11
- Cysteine Metabolism: 14, 18
- Histidine metabolism: 14, 14
- Citric Acid Cycle: 13, 14
- Amino acids and related molecules: 12, 7
- Nitrogen metabolism: 11, 9
- Folate Metabolism: 11, 7
- Threonine and Lysine Metabolism: 11, 11
- Murein Biosynthesis: 10, 7
- Oxidative Phosphorylation: 10, 11
- Pentose phosphate pathway: 10, 8
- Membrane Metabolism: 10, 1
- Glycine and Serine Metabolism: 9, 9
- Pyruvate metabolism: 8, 9
- Alanine and Aspartate Metabolism: 8, 11
- Aromatic Compounds Degradation, B Ketoadipate pathway: 7, 8
- Lipids: 7, 7
- Glutamate metabolism: 7, 8
- Anaplerotic Reactions: 7, 8
- 4 hydroxyphenylacetate catabolism: 6, 2
- Tyrosine metabolism: 6, 3
- NAD Metabolism: 6, 7
- Amino Acid Metabolism: 5, 3
- Sulfur metabolism: 5, 4
- Vitamins and Cofactor Biosynthesis: 4, 3
- Nucleotides and nucleic acids: 4, 4
- Pyrimidine metabolism: 4, 3
- Valine, leucine and isoleucine degradation: 4, 2
- Fatty acid synthesis: 4, 2
- Riboflavin metabolism: 3, 3
- Nucleotide Metabolism: 3, 3
- TCA cycle: 3, 4
- Methylglyoxal Metabolism: 3, 3
- Folate biosynthesis: 3, 2
- Sterol Biosynthesis: 3, 1
- Fatty Acid Metabolism: 3, 0
- Carbohydrates and related molecules: 3, 1
- Central Metabolism: 3, 7
- Glycine, serine, alanine, and threonine metabolism: 3, 2
- PHAs Metabolism: 2, 0
- Fatty Acid Degradation: 2, 3
- Propanoate metabolism: 2, 3
- Nucleotides: 2, 3
- Glycerolipid metabolism: 2, 3
- Redox Metabolism: 2, 2
- Butanoate metabolism: 2, 5
- cyanophycin metabolism: 2, 2
- Purine metabolism: 2, 2
- Polyprenyl Metabolism: 2, 1
- Glyoxylate Metabolism: 2, 1
- Glutathione metabolism: 2, 1
- Respiratory chain: 2, 2
- Starch and sucrose metabolism: 2, 2
- Biomass and maintenance functions: 2, 3
- Gluconeogenesis: 2, 1
- Respiration: 2, 2
- Ubiquinone and other terpenoid-quinone biosynthesis: 1, 1
- Benzoate degradation: 1, 1
- Urea cycle and metabolism of amino groups: 1, 1
- Coenzymes and prosthetic groups: 1, 1
- IMP Biosynthesis: 1, 2
- Tryptophan metabolism: 1, 1
- Phenylalanine, tyrosine and tryptophan biosynthesis: 1, 2
- Cellulose Metabolism: 1, 0
- Lysine biosynthesis: 1, 1
- UTP/CTP de novo Synthesis: 1, 1
- Putative Transporters: 1, 0
- Galactose metabolism: 1, 0
- Glyoxylate and dicarboxylate metabolism: 1, 1
- Calvin cycle/Pentose phosphate pathway: 1, 0
- Other Amino Acid Metabolism: 1, 1
- Terpenoid backbone biosynthesis: 1, 1
- Fatty acid elongation: 1, 2
- Laminarine Metabolism: 1, 1
- 1 2 Propanediol Catabolism: 1, 0
- Wood Ljungadhl Pathway: 1, 0
- Other: 1, 0
- Nitrite metabolism: 1, 1
- Aromatic Acid Breakdown: 1, 1
- Aromatic Compound degradation: 1, 0
- Vitamin B6 metabolism: 1, 1
- Pyridoxine Metabolism: 1, 1
- Raffinose Metabolism: 1, 1
- Alternate Carbon source: 1, 1
- SUC transport: 1, 0
- Lipopolysaccharide biosynthesis: 1, 1
- Cofactor and Prosthetic Group Metabolism: 1, 3
- Aminosugar metabolism: 1, 1

Biomass reaction Biomass reaction: 0.000215957 10-Formyltetrahydrofolate + 0.497466 L-Alanine + 0.000215957 S-Adenosyl-L-methionine + 0.286451 L-Arginine + 0.233442 L-Asparagine + 0.233442 L-Aspartate + 52.4155 ATP + 0.00504062 Calcium + 0.00504062 Chloride + 0.000557809 Coenzyme A + 9.68419e-05 Co2+ + 0.129292 CTP + 0.000686609 Cu2+ + 0.0886878 L-Cysteine + 0.0253397 DATP + 0.0261638 DCTP + 0.0261638 DGTP + 0.0253397 DTTP + 0.000215957 Flavin adenine dinucleotide oxidized + 0.00650293 Fe2+ + 0.00756142 Fe3+ + 0.254849 L-Glutamine + 0.254849 L-Glutamate + 0.59329 Glycine + 0.208303 GTP + 47.0666 H2O + 0.0917461 L-Histidine + 0.281354 L-Isoleucine + 0.189029 Potassium + 0.436303 L-Leucine + 0.332324 L-Lysine + 0.148832 L-Methionine + 0.00840103 Magnesium + 0.000215957 5,10-Methylenetetrahydrofolate + 0.000669178 Mn2+ + 9.68419e-05 Menaquinol 8 + 0.00177318 Nicotinamide adenine dinucleotide + 0.000432883 Nicotinamide adenine dinucleotide phosphate + 0.179414 L-Phenylalanine + 0.214074 L-Proline + 0.000215957 Pyridoxal 5'-phosphate + 0.000215957 Riboflavin + 0.208977 L-Serine + 0.004201 Sulfate + 0.000215957 5,6,7,8-Tetrahydrofolate + 0.000215957 Thiamine diphosphate + 0.245675 L-Threonine + 0.0550478 L-Tryptophan + 0.133541 L-Tyrosine + 0.0968419 Undecaprenyl-diphospho-N-acetylmuramoyl-(N-acetylglucosamine)-L-ala-D-glu-meso-2,6-diaminopimeloyl-D-ala-D-ala + 0.139553 UTP + 0.409798 L-Valine + 0.000330231 Zinc => 52.2462 ADP + 52.2462 H+ + 52.242 Phosphate + 0.749462 Diphosphate